MapMan bin: Photosynthesis > photophosphorylation > photosystem II > repair and reassembly cycle > stabilizing factor (ELIP)
Species: Aegilops tauschii
Database: MapMan bin assignment (PLAZA 5.0)
Identifier: 1.1.1.4.3
Parent bin: Photosynthesis > photophosphorylation > photosystem II > repair and reassembly cycle

Genes assigned to this bin (10):
- AET5Gv20530500
- AET1Gv20750000
- AET4Gv20600900
- AET7Gv20535900
- AET5Gv20530300
- AET5Gv20531200
- AET1Gv20750200
- AET5Gv20530200
- AET4Gv20568100
- AET1Gv20750100
